One subsystem of Gut microbiome atlas model msp_0836, a genome-scale metabolic model of unclassified Muribaculaceae (metagenomic species pangenome msp_0836): 5 reactions.
The model file names no subsystems; reactions are grouped by the subsystem or pathway that their identifiers have in BiGG, VMH, KEGG or MetaCyc, so a group may be only a fragment of its pathway.

1. S-Formylglutathione hydrolase, EC 3.1.2.12
   H2O + S-Formylglutathione -> GSH + Formate + H+  (cytosol)

2. rxn07849, EC 1.2.99.5
   H2O + Formylmethanofuran <-> Formate + Methanofuran  (cytosol)

3. ATP:D-fructose-6-phosphate 1-phosphotransferase, EC 2.7.1.11
   ATP + D-fructose-6-phosphate -> ADP + D-fructose-1,6-bisphosphate  (cytosol)

4. D-Fructose-1,6-bisphosphate 1-phosphohydrolase, EC 3.1.3.11
   H2O + D-fructose-1,6-bisphosphate -> Phosphate + H+ + D-fructose-6-phosphate  (cytosol)

5. D-Fructose-1,6-bisphosphate D-glyceraldehyde-3-phosphate-lyase, EC 4.1.2.13
   D-fructose-1,6-bisphosphate <-> Glycerone-phosphate + Glyceraldehyde3-phosphate  (cytosol)

Subsystem: Methane metabolism